# Predicted complex CCT8L2-DGKH-MBD4-NET1 and others
Organism: Homo sapiens
Complex Portal accession: CPX-17617

Components:
MBD4 (Methyl-CpG-binding domain protein 4, UniProt O95243)
PWWP3A (PWWP domain-containing DNA repair factor 3A, UniProt Q2TAK8)
NET1 (Neuroepithelial cell-transforming gene 1 protein, UniProt Q7Z628)
DGKH (Diacylglycerol kinase eta, UniProt Q86XP1)
CCT8L2 (T-complex protein 1 subunit theta-like 2, UniProt Q96SF2)

hu.MAP: huMAP3_01814.1
Evidence: machine learning method evidence used in automatic assertion (ECO:0008004)